Organism: Mesonia hippocampi. Proteins placed by automatic annotation (unreviewed entries).

Sub-pathway: 7,8-dihydroneopterin triphosphate from GTP
Step 1 of 1: GTP cyclohydrolase I (EC 3.5.4.16). Genes: folE (GGR32_002327, A0A840ESJ2)
  GTP + H2O = 7,8-dihydroneopterin 3'-triphosphate + formate + H(+) [RHEA:17473]

Pathway: 7,8-dihydroneopterin triphosphate biosynthesis (cofactor biosynthesis) in Mesonia hippocampi.
